Organism: Vibrio genomosp. F6 str. FF-238. Proteins placed by automatic annotation (unreviewed entries).

Sub-pathway: N-formimidoyl-L-glutamate from L-histidine
Step 1 of 3: histidine ammonia-lyase (EC 4.3.1.3). Genes: hutH (A130_17865, A0A1E5CWD4)
  L-histidine = trans-urocanate + NH4(+) [RHEA:21232]
Step 2 of 3: urocanate hydratase (EC 4.2.1.49). Genes: hutU (A130_17870, A0A1E5CWC4)
  4-imidazolone-5-propanoate = trans-urocanate + H2O [RHEA:13101]
Step 3 of 3: imidazolonepropionase (EC 3.5.2.7). Genes: hutI (A130_17880, A0A1E5CW79)
  4-imidazolone-5-propanoate + H2O = N-formimidoyl-L-glutamate [RHEA:23660]

Sub-pathway: L-glutamate from N-formimidoyl-L-glutamate (hydrolase route)
Step 1 of 1: formimidoylglutamase (EC 3.5.3.8). Genes: hutG (A130_17875, A0A1E5CW97)
  N-formimidoyl-L-glutamate + H2O = formamide + L-glutamate [RHEA:22492]

Pathway: L-histidine degradation into L-glutamate (amino-acid degradation) in Vibrio genomosp. F6 str. FF-238.
